L-tryptophan biosynthesis in Pseudonocardia thermophila

Class: Amino-acid biosynthesis. Proteins placed by automatic annotation (unreviewed entries).

Sub-pathway: L-tryptophan from chorismate
Step 1 of 5: anthranilate synthase (EC 4.1.3.27). Genes: trpE (SAMN05443637_11337, A0A1M6VT57)
  chorismate + L-glutamine = anthranilate + pyruvate + L-glutamate + H(+) [RHEA:21732]
Step 2 of 5: anthranilate phosphoribosyltransferase (EC 2.4.2.18). Genes: trpD (SAMN05443637_113128, A0A1M6VY91)
  N-(5-phospho-beta-D-ribosyl)anthranilate + diphosphate = 5-phospho-alpha-D-ribose 1-diphosphate + anthranilate [RHEA:11768]
Step 4 of 5: indole-3-glycerol-phosphate synthase (EC 4.1.1.48). Genes: trpC (SAMN05443637_11335, A0A1M6VSN9)
  1-(2-carboxyphenylamino)-1-deoxy-D-ribulose 5-phosphate + H(+) = (1S,2R)-1-C-(indol-3-yl)glycerol 3-phosphate + CO2 + H2O [RHEA:23476]
Step 5 of 5: tryptophan synthase (EC 4.2.1.20). Genes: trpB (SAMN05443637_101123, A0A1M6NA11), trpB (SAMN05443637_11334, A0A1M6VST1), trpA (SAMN05443637_11333, A0A1M6VSU8)
  (1S,2R)-1-C-(indol-3-yl)glycerol 3-phosphate + L-serine = D-glyceraldehyde 3-phosphate + L-tryptophan + H2O [RHEA:10532]
